Organism: Carica papaya
Source: MapMan bin assignment (PLAZA 5.0)

ATP-binding component CcmA (1):
Cpa.g.sc46.128

MapMan bin: Cellular respiration > oxidative phosphorylation > cytochrome c > CCM cytochrome c maturation system (system I) > CcmABC complex
Identifier: 2.4.4.2.1
Parent bin: Cellular respiration > oxidative phosphorylation > cytochrome c > CCM cytochrome c maturation system (system I)
Child terms with annotated genes: Cellular respiration > oxidative phosphorylation > cytochrome c > CCM cytochrome c maturation system (system I) > CcmABC complex > ATP-binding component CcmA (1)
